L-leucine biosynthesis in Zemynaea arenosa

Class: Amino-acid biosynthesis. Proteins placed by automatic annotation (unreviewed entries).

Sub-pathway: L-leucine from 3-methyl-2-oxobutanoate
Step 1 of 4: 2-isopropylmalate synthase (EC 2.3.3.13). Genes: leuA (E4L96_19035, A0A4Y9S2Y0), leuA (E4L96_16265, A0A4Y9S4X0)
  3-methyl-2-oxobutanoate + acetyl-CoA + H2O = (2S)-2-isopropylmalate + CoA + H(+) [RHEA:21524]
Step 2 of 4: 3-isopropylmalate dehydratase (EC 4.2.1.33). Genes: leuD (E4L96_01150, A0A4Y9STG7), leuC (E4L96_01140, A0A4Y9SYD3)
  (2R,3S)-3-isopropylmalate = (2S)-2-isopropylmalate [RHEA:32287]
Step 3 of 4: 3-isopropylmalate dehydrogenase (EC 1.1.1.85). Genes: leuB (E4L96_01155, A0A4Y9SWM1)
  (2R,3S)-3-isopropylmalate + NAD(+) = 4-methyl-2-oxopentanoate + CO2 + NADH [RHEA:32271]
